A KEGG organism pathway
Organism: Aromatoleum bremense (Prokaryotes > Bacteria > Betaproteobacteria > Aromatoleum)
The steps and any description are KEGG's general ones. This genome's genes are matched to them by orthology.

Genes:
  pbN1_09095: 16S ribosomal RNA [K01977]
  pbN1_12015: 16S ribosomal RNA [K01977]
  pbN1_18911: 16S ribosomal RNA [K01977]
  pbN1_29371: 16S ribosomal RNA [K01977]
  pbN1_09092: 23S ribosomal RNA [K01980]
  pbN1_12012: 23S ribosomal RNA [K01980]
  pbN1_18914: 23S ribosomal RNA [K01980]
  pbN1_29374: 23S ribosomal RNA [K01980]
  pbN1_09091: 5S ribosomal RNA [K01985]
  pbN1_12011: 5S ribosomal RNA [K01985]
  pbN1_18915: 5S ribosomal RNA [K01985]
  pbN1_29375: 5S ribosomal RNA [K01985]
  rpsA (pbN1_29500): 30S ribosomal protein S1 [K02945]
  rpsB (pbN1_35910): 30S ribosomal protein S2 [K02967]
  rpsC (pbN1_23430): 30S ribosomal protein S3 [K02982]
  rpsD (pbN1_23610): 30S ribosomal protein S4 [K02986]
  rpsE (pbN1_23540): 30S ribosomal protein S5 [K02988]
  rpsF (pbN1_12060): 30S ribosomal protein S6 [K02990]
  rpsG (pbN1_23330): 30S ribosomal protein S7 [K02992]
  rpsH (pbN1_23510): 30S ribosomal protein S8 [K02994]
  rpsI (pbN1_09140): 30S ribosomal protein S9 [K02996]
  rpsJ (pbN1_23360): 30S ribosomal protein S10 [K02946]
  rpsK (pbN1_23600): 30S ribosomal protein S11 [K02948]
  rpsL (pbN1_23320): 30S ribosomal protein S12 [K02950]
  rpsM (pbN1_23590): 30S ribosomal protein S13 [K02952]
  rpsN (pbN1_23500): 30S ribosomal protein S14 [K02954]
  rpsO (pbN1_01240): 30S ribosomal protein S15 [K02956]
  rpsP (pbN1_33460): 30S ribosomal protein S16 [K02959]
  rpsQ (pbN1_23460): 30S ribosomal protein S17 [K02961]
  rpsR (pbN1_12040): 30S ribosomal protein S18 [K02963]
  rpsS (pbN1_23410): 30S ribosomal protein S19 [K02965]
  rpsT (pbN1_05260): 30S ribosomal protein S20 [K02968]
  rpsU (pbN1_28570): 30S ribosomal protein S21 [K02970]
  rplA (pbN1_23270): 50S ribosomal protein L1 [K02863]
  rplB (pbN1_23400): 50S ribosomal protein L2 [K02886]
  rplC (pbN1_23370): 50S ribosomal protein L3 [K02906]
  rplD (pbN1_23380): 50S ribosomal protein L4 [K02926]
  rplE (pbN1_23490): 50S ribosomal protein L5 [K02931]
  rplF (pbN1_23520): 50S ribosomal protein L6 [K02933]
  rplI (pbN1_12030): 50S ribosomal protein L9 [K02939]
  rplJ (pbN1_23280): 50S ribosomal protein L10 [K02864]
  rplK (pbN1_23260): 50S ribosomal protein L11 [K02867]
  rplL (pbN1_23290): 50S ribosomal protein L7/L12 [K02935]
  rplM (pbN1_09150): 50S ribosomal protein L13 [K02871]
  rplN (pbN1_23470): 50S ribosomal protein L14 [K02874]
  rplO (pbN1_23560): 50S ribosomal protein L15 [K02876]
  rplP (pbN1_23440): 50S ribosomal protein L16 [K02878]
  rplQ (pbN1_23630): 50S ribosomal protein L17 [K02879]
  rplR (pbN1_23530): 50S ribosomal protein L18 [K02881]
  rplS (pbN1_33430): 50S ribosomal protein L19 [K02884]
  rplT (pbN1_29790): 50S ribosomal protein L20 [K02887]
  rplU (pbN1_29910): 50S ribosomal protein L21 [K02888]
  rplV (pbN1_23420): 50S ribosomal protein L22 [K02890]
  rplW (pbN1_23390): 50S ribosomal protein L23 [K02892]
  rplX (pbN1_23480): 50S ribosomal protein L24 [K02895]
  rplY (pbN1_11700): 50S ribosomal protein L25 [K02897]
  rpmA (pbN1_29900): 50S ribosomal protein L27 [K02899]
  rpmB (pbN1_29070): 50S ribosomal protein L28 [K02902]
  rpmC (pbN1_23450): 50S ribosomal protein L29 [K02904]
  rpmD (pbN1_23550): 50S ribosomal protein L30 [K02907]
  rpmE (pbN1_04580): 50S ribosomal protein L31 [K02909]
  rpmF (pbN1_03220): 50S ribosomal protein L32 [K02911]
  rpmG (pbN1_29060): 50S ribosomal protein L33 [K02913]
  rpmI (pbN1_29780): 50S ribosomal protein L35 [K02916]

The pathway described above: Ribosome - Aromatoleum bremense
KEGG pathway abre03010
Class: Genetic Information Processing > Translation
